UDP-alpha-D-glucuronate biosynthesis in Methylobacterium currus

Class: Nucleotide-sugar biosynthesis. Proteins placed by automatic annotation (unreviewed entries).

Sub-pathway: UDP-alpha-D-glucuronate from UDP-alpha-D-glucose
Step 1 of 1: UDP-glucose 6-dehydrogenase (EC 1.1.1.22). Genes: DA075_06245 (A0A2R4WGD0)
  UDP-alpha-D-glucose + 2 NAD(+) + H2O = UDP-alpha-D-glucuronate + 2 NADH + 3 H(+) [RHEA:23596]
